MapMan bin: Protein homeostasis > ubiquitin-proteasome system > ubiquitin-fold protein conjugation > Cullin-based ubiquitylation complexes > SKP1-CUL1-FBX (SCF) E3 ubiquitin ligase complexes > scaffold component CUL1/CUL2
Species: Schrenkiella parvula
Database: MapMan bin assignment (PLAZA 5.0)
Identifier: 19.2.2.8.1.1
Parent bin: Protein homeostasis > ubiquitin-proteasome system > ubiquitin-fold protein conjugation > Cullin-based ubiquitylation complexes > SKP1-CUL1-FBX (SCF) E3 ubiquitin ligase complexes

Genes assigned to this bin (2):
- Sp6g02480
- Sp1g01970
